One subsystem of AGORA2 Frisingicoccus caecimuris DSM 28559, a genome-scale metabolic model of Frisingicoccus caecimuris DSM 28559, version 2.01: 15 reactions and 1 gene.

1. Chorismate pyruvate lyase, EC 4.1.3.40
   chorismate -> 4-hydroxybenzoate + Pyruvate  (cytosol)

2. Hydroxybenzoate octaprenyltransferase, EC 2.5.1.39
   4-hydroxybenzoate + all-trans-Octaprenyl diphosphate -> 3-Octaprenyl-4-hydroxybenzoate + Diphosphate  (cytosol)

3. Octaprenyl-hydroxybenzoate decarboxylase, EC 4.1.1.-
   3-Octaprenyl-4-hydroxybenzoate + H+ -> 2-Octaprenylphenol + CO2  (cytosol)

4. 2-Octaprenylphenol hydroxylase (anaerobic)
   2-Octaprenylphenol + 2 ATP + 3 H2O + NAD+ -> 2-Octaprenyl-6-hydroxyphenol + 2 ADP + 3 H+ + NADH + 2 phosphate  (cytosol)

5. 2-octaprenyl-6-hydroxyphenol methylase, EC 2.1.1.222, 2.1.1.64
   2-Octaprenyl-6-hydroxyphenol + S-Adenosyl-L-methionine -> 2-Octaprenyl-6-methoxyphenol + S-Adenosyl-L-homocysteine + H+  (cytosol)

6. 2-octaprenyl-6-methoxyphenol hydroxylase (anaerobic), EC 1.14.13.-
   2-Octaprenyl-6-methoxyphenol + 2 ATP + 3 H2O + NAD+ -> 2-Octaprenyl-6-methoxy-1,4-benzoquinol + 2 ADP + 3 H+ + NADH + 2 phosphate  (cytosol)

7. 2-Octaprenyl-6-methoxy-benzoquinol methylase, EC 2.1.1.201
   2-Octaprenyl-6-methoxy-1,4-benzoquinol + S-Adenosyl-L-methionine -> 2-Octaprenyl-3-methyl-6-methoxy- 1,4-benzoquinol + S-Adenosyl-L-homocysteine + H+  (cytosol)

8. 2-Octaprenyl-3-methyl-6-methoxy-1,4-benzoquinol hydroxylase (anaerobic), EC 1.14.13.-
   2-Octaprenyl-3-methyl-6-methoxy- 1,4-benzoquinol + 2 ATP + 3 H2O + NAD+ -> 2-Octaprenyl-3-methyl-5-hydroxy-6-methoxy-1,4-benzoquinol + 2 ADP + 3 H+ + NADH + 2 phosphate  (cytosol)

9. 3-Dimethylubiquinonol 3-methyltransferase, EC 2.1.1.64
   2-Octaprenyl-3-methyl-5-hydroxy-6-methoxy-1,4-benzoquinol + S-Adenosyl-L-methionine -> S-Adenosyl-L-homocysteine + H+ + Ubiquinol-8  (cytosol)

10. S-adenosylmethione:2-demthylmenaquinone methyltransferase (menaquinone 7), reversed, EC 2.1.1.163
   S-Adenosyl-L-homocysteine + H+ + Menaquinone 7 -> 2-Demethylmenaquinone 7 + S-Adenosyl-L-methionine  (cytosol)

11. 1,4-dihydroxy-2-naphthoate polyprenyltransferase, EC 2.5.1.74
   2-Demethylmenaquinone 7 + CO2 + NADH + Diphosphate -> 1,4-Dihydroxy-2-naphthoate + all-trans-Heptaprenyl diphosphate + NAD+  (cytosol)

12. 1,4-dihydroxy-2-naphthoate octaprenyltransferase, EC 2.5.1.74
   1,4-Dihydroxy-2-naphthoate + H+ + all-trans-Octaprenyl diphosphate -> 2-Demethylmenaquinol 8 + CO2 + Diphosphate  (cytosol)

13. S-adenosylmethione:2-demthylmenaquinole methyltransferase (menaquinone 8), EC 2.1.1.163
   2-Demethylmenaquinol 8 + S-Adenosyl-L-methionine -> S-Adenosyl-L-homocysteine + H+ + Menaquinol 8  (cytosol)

14. 2-heptaprenyl-1,4-naphthoquinone methyltransferase (EC 2.1.1.163), EC 2.1.1.-
   S-Adenosyl-L-methionine + Demethylphylloquinone <-> S-Adenosyl-L-homocysteine + H+ + phylloquinone  (cytosol)
   Genes: Frisingicoccus_caecimuris_DSM_28559__.RAST.CDS.1851

15. S-adenosylmethione:2-demthylmenaquinone methyltransferase (menaquinone 8)
   2-Demethylmenaquinone 8 + S-Adenosyl-L-methionine -> S-Adenosyl-L-homocysteine + H+ + Menaquinone 8  (cytosol)
   Genes: Frisingicoccus_caecimuris_DSM_28559__.RAST.CDS.1851

Subsystem: Ubiquinone and other terpenoid-quinone biosynthesis